Pathway: Lysine biosynthesis - Burkholderia oklahomensis EO147
KEGG pathway bok00300
Organism: Burkholderia oklahomensis EO147 (Prokaryotes > Bacteria > Betaproteobacteria > Burkholderia)
Projected from a reference pathway through KEGG orthologs, so not all of it need apply to this organism.
Class: Metabolism > Amino acid metabolism

Lysine biosynthesis, succinyl-DAP pathway, aspartate => lysine (module M00016, complete in this genome):
Step 1: L-Aspartate => 4-Phospho-L-aspartate. ATP + L-Aspartate <=> ADP + 4-Phospho-L-aspartate (R00480, EC 2.7.2.4). Catalysed by aspartate kinase: DM82_1841.
Step 2: 4-Phospho-L-aspartate => L-Aspartate 4-semialdehyde. L-Aspartate 4-semialdehyde + Orthophosphate + NADP+ <=> 4-Phospho-L-aspartate + NADPH + H+ (R02291, EC 1.2.1.11). Catalysed by aspartate-semialdehyde dehydrogenase: asd (DM82_5952).
Step 3: L-Aspartate 4-semialdehyde => (2S,4S)-4-Hydroxy-2,3,4,5-tetrahydrodipicolinate. L-Aspartate 4-semialdehyde + Pyruvate <=> (2S,4S)-4-Hydroxy-2,3,4,5-tetrahydrodipicolinate + H2O (R10147, EC 4.3.3.7). Catalysed by 4-hydroxy-tetrahydrodipicolinate synthase: dapA (DM82_3565), dapA (DM82_1862), DM82_340.
Step 4: (2S,4S)-4-Hydroxy-2,3,4,5-tetrahydrodipicolinate => 2,3,4,5-Tetrahydrodipicolinate. 2,3,4,5-Tetrahydrodipicolinate + NAD+ + H2O <=> (2S,4S)-4-Hydroxy-2,3,4,5-tetrahydrodipicolinate + NADH + H+ (R04198, EC 1.17.1.8). Catalysed by 4-hydroxy-tetrahydrodipicolinate reductase: dapB (DM82_2603). Alternatively: 2,3,4,5-Tetrahydrodipicolinate + NADP+ + H2O <=> (2S,4S)-4-Hydroxy-2,3,4,5-tetrahydrodipicolinate + NADPH + H+ (R04199, EC 1.17.1.8). Catalysed by 4-hydroxy-tetrahydrodipicolinate reductase: dapB.
Step 5: 2,3,4,5-Tetrahydrodipicolinate => N-Succinyl-2-L-amino-6-oxoheptanedioate. Succinyl-CoA + 2,3,4,5-Tetrahydrodipicolinate + H2O <=> CoA + N-Succinyl-2-L-amino-6-oxoheptanedioate (R04365, EC 2.3.1.117). Catalysed by 2,3,4,5-tetrahydropyridine-2,6-dicarboxylate N-succinyltransferase: dapD (DM82_1753).
Step 6: N-Succinyl-2-L-amino-6-oxoheptanedioate <=> N-Succinyl-LL-2,6-diaminoheptanedioate. N-Succinyl-LL-2,6-diaminoheptanedioate + 2-Oxoglutarate <=> N-Succinyl-2-L-amino-6-oxoheptanedioate + L-Glutamate (R04475, EC 2.6.1.17). Catalysed by acetylornithine/N-succinyldiaminopimelate aminotransferase: DM82_319; N-succinyldiaminopimelate aminotransferase: dapC (DM82_1752).
Step 7: N-Succinyl-LL-2,6-diaminoheptanedioate => LL-2,6-Diaminoheptanedioate. N-Succinyl-LL-2,6-diaminoheptanedioate + H2O <=> Succinate + LL-2,6-Diaminoheptanedioate (R02734, EC 3.5.1.18). Catalysed by succinyl-diaminopimelate desuccinylase: dapE (DM82_1755).
Step 8: LL-2,6-Diaminoheptanedioate <=> meso-2,6-Diaminoheptanedioate (R02735, EC 5.1.1.7). Catalysed by diaminopimelate epimerase: dapF (DM82_3396).
Step 9: meso-2,6-Diaminoheptanedioate => L-Lysine. meso-2,6-Diaminoheptanedioate <=> L-Lysine + CO2 (R00451, EC 4.1.1.20). Catalysed by diaminopimelate decarboxylase: DM82_4308, lysA (DM82_2878), DM82_3700.

Further reactions:
  2-Oxoadipate <=> L-2-Aminoadipate. L-2-Aminoadipate + 2-Oxoglutarate <=> 2-Oxoadipate + L-Glutamate (R01939, EC 2.6.1.39). Catalysed by 2-aminoadipate transaminase: DM82_509, DM82_844, DM82_5642.
  meso-2,6-Diaminoheptanedioate => UDP-N-acetylmuramoyl-L-alanyl-gamma-D-glutamyl-meso-2,6-diaminopimelate. ATP + UDP-N-acetylmuramoyl-L-alanyl-D-glutamate + meso-2,6-Diaminoheptanedioate <=> ADP + Orthophosphate + UDP-N-acetylmuramoyl-L-alanyl-gamma-D-glutamyl-meso-2,6-diaminopimelate (R02788, EC 6.3.2.13). Catalysed by UDP-N-acetylmuramoyl-L-alanyl-D-glutamate--2,6-diaminopimelate ligase: murE (DM82_2698).
  UDP-N-acetylmuramoyl-L-alanyl-gamma-D-glutamyl-meso-2,6-diaminopimelate => UDP-N-acetylmuramoyl-L-alanyl-D-glutamyl-6-carboxy-L-lysyl-D-alanyl-D-alanine. ATP + UDP-N-acetylmuramoyl-L-alanyl-gamma-D-glutamyl-meso-2,6-diaminopimelate + D-Alanyl-D-alanine <=> ADP + Orthophosphate + UDP-N-acetylmuramoyl-L-alanyl-D-glutamyl-6-carboxy-L-lysyl-D-alanyl-D-alanine (R04617, EC 6.3.2.10). Catalysed by UDP-N-acetylmuramoyl-tripeptide--D-alanyl-D-alanine ligase: murF (DM82_2697).
  L-Homoserine <=> L-Aspartate 4-semialdehyde. L-Homoserine + NAD+ <=> L-Aspartate 4-semialdehyde + NADH + H+ (R01773, EC 1.1.1.3). Catalysed by homoserine dehydrogenase: DM82_1535.
  L-Homoserine <=> L-Aspartate 4-semialdehyde. L-Homoserine + NADP+ <=> L-Aspartate 4-semialdehyde + NADPH + H+ (R01775, EC 1.1.1.3). Catalysed by homoserine dehydrogenase: DM82_1535.

Modules complete in this genome:
  Lysine biosynthesis, succinyl-DAP pathway, aspartate => lysine (M00016)
